L-valine biosynthesis in Streptomyces laurentii

Class: Amino-acid biosynthesis. Proteins placed by automatic annotation (unreviewed entries).

Sub-pathway: L-valine from pyruvate
Step 1 of 4: acetolactate synthase (EC 2.2.1.6). Genes: SLA_3034 (A0A160NYG4), SLA_5409 (A0A160P3T5), SLA_5408 (A0A160P5G3)
  2 pyruvate + H(+) = (2S)-2-acetolactate + CO2 [RHEA:25249]
Step 2 of 4: ketol-acid reductoisomerase (NADP(+)) (EC 1.1.1.86); ketol-acid reductoisomerase [NAD(P)(+)] (EC 1.1.1.383). Genes: ilvC (SLA_5410, A0A169P2R8)
  (2R)-2,3-dihydroxy-3-methylbutanoate + NADP(+) = (2S)-2-acetolactate + NADPH + H(+) [RHEA:22068]
  (2R,3R)-2,3-dihydroxy-3-methylpentanoate + NADP(+) = (S)-2-ethyl-2-hydroxy-3-oxobutanoate + NADPH + H(+) [RHEA:13493]
Step 3 of 4: dihydroxy-acid dehydratase (EC 4.2.1.9). Genes: ilvD (SLA_3271, A0A169NJR1)
  (2R)-2,3-dihydroxy-3-methylbutanoate = 3-methyl-2-oxobutanoate + H2O [RHEA:24809]
  (2R,3R)-2,3-dihydroxy-3-methylpentanoate = (S)-3-methyl-2-oxopentanoate + H2O [RHEA:27694]
Step 4 of 4: branched-chain-amino-acid transaminase (EC 2.6.1.42). Genes: SLA_5418 (A0A160P5H0)
  L-valine + 2-oxoglutarate = 3-methyl-2-oxobutanoate + L-glutamate [RHEA:24813]
  L-leucine + 2-oxoglutarate = 4-methyl-2-oxopentanoate + L-glutamate [RHEA:18321]
  L-isoleucine + 2-oxoglutarate = (S)-3-methyl-2-oxopentanoate + L-glutamate [RHEA:24801]
